A KEGG organism pathway
Organism: Actinia tenebrosa (Australian red waratah sea anemone) (Eukaryotes > Animals > other Eumetazoa > Cnidarians)
Genes are placed on KEGG's reference pathway by orthology. The organism may not use every step.

[Reactions]
* Succinate + Quinone => Fumarate + Hydroquinone. Quinone + Succinate <=> Hydroquinone + Fumarate (R02164, EC 1.3.5.1). Catalysed by succinate dehydrogenase (ubiquinone) flavoprotein subunit: 116293155; succinate dehydrogenase (ubiquinone) iron-sulfur subunit: 116303256; succinate dehydrogenase (ubiquinone) cytochrome b560 subunit: 116299914; succinate dehydrogenase (ubiquinone) membrane anchor subunit: 116299911.
* Ubiquinone + NADH + H+ => Ubiquinol + NAD+. Ubiquinone + NADH + H+ + 4 H+ <=> Ubiquinol + NAD+ + 4 H+ (R11945, EC 7.1.1.2). Catalysed by NADH-ubiquinone oxidoreductase chain 1: ND1 (41854778); NADH-ubiquinone oxidoreductase chain 2: ND2 (41854790); NADH-ubiquinone oxidoreductase chain 3: ND3 (41854779); NADH-ubiquinone oxidoreductase chain 4: ND4 (41854782); NADH-ubiquinone oxidoreductase chain 4L: ND4L (41854787); NADH-ubiquinone oxidoreductase chain 5: ND5 (41854794); NADH-ubiquinone oxidoreductase chain 6: ND6 (41854783); NADH dehydrogenase (ubiquinone) Fe-S protein 1: 116299210; NADH dehydrogenase (ubiquinone) Fe-S protein 2: 116303509; NADH dehydrogenase (ubiquinone) Fe-S protein 3: 116300973; NADH dehydrogenase (ubiquinone) Fe-S protein 8: 116290328; NADH dehydrogenase (ubiquinone) flavoprotein 1: 116304682; NADH dehydrogenase (ubiquinone) flavoprotein 2: 116296620.
* Ubiquinone + Succinate <=> Ubiquinol + Fumarate (R13223, EC 1.3.5.1). Catalysed by succinate dehydrogenase (ubiquinone) flavoprotein subunit: 116293155; succinate dehydrogenase (ubiquinone) iron-sulfur subunit: 116303256.

[Other genes on the map]
* 116296806: NADH dehydrogenase [ubiquinone] iron-sulfur protein 4, mitochondrial-like [K03937]
* 116296604: NADH dehydrogenase [ubiquinone] iron-sulfur protein 6, mitochondrial-like [K03939]
* 116307699: NADH dehydrogenase [ubiquinone] 1 alpha subcomplex subunit 2-like [K03946]
* 116291476: uncharacterized protein LOC116291476 [K03947]
* 116300047: cytochrome c oxidase subunit NDUFA4-like [K03948]
* 116286644: NADH dehydrogenase [ubiquinone] 1 alpha subcomplex subunit 5-like [K03949]
* 116305858: NADH dehydrogenase [ubiquinone] 1 alpha subcomplex subunit 6-like [K03950]
* 116292962: NADH dehydrogenase [ubiquinone] 1 alpha subcomplex subunit 7-like [K03951]
* 116296624: NADH dehydrogenase [ubiquinone] 1 alpha subcomplex subunit 8-like [K03952]
* 116308660: NADH dehydrogenase [ubiquinone] 1 alpha subcomplex subunit 9, mitochondrial-like [K03953]
* 116296720: deoxyguanosine kinase-like isoform X1 [K03954]
* 116308882: uncharacterized protein LOC116308882 [K03955]
* 116296019: NADH dehydrogenase [ubiquinone] 1 alpha subcomplex subunit 11-like [K03956]
* 116294500: NADH dehydrogenase [ubiquinone] 1 alpha subcomplex subunit 12-like [K11352]
* 116300563: NADH dehydrogenase [ubiquinone] 1 alpha subcomplex subunit 13-like [K11353]
* 116291899: NADH dehydrogenase [ubiquinone] 1 beta subcomplex subunit 7-like [K03963]
* 116288201: NADH dehydrogenase [ubiquinone] 1 beta subcomplex subunit 8, mitochondrial-like [K03964]
* 116296596: NADH dehydrogenase [ubiquinone] 1 beta subcomplex subunit 9-like [K03965]
* 116289525: NADH dehydrogenase [ubiquinone] 1 beta subcomplex subunit 10-like [K03966]
* 116295185: probable NADH dehydrogenase [K03885; EC 1.6.5.9]
* 116300614: cytochrome b-c1 complex subunit Rieske, mitochondrial-like [K00411; EC 7.1.1.8]
* CYTB (41854784): cytochrome b [K00412]
* 116293115: cytochrome c1, heme protein, mitochondrial-like [K00413]
* 116297235: cytochrome b-c1 complex subunit 2, mitochondrial-like [K00415]
* 116295505: cytochrome b-c1 complex subunit 6, mitochondrial-like [K00416]
* 116290071: cytochrome b-c1 complex subunit 7-like [K00417]
* 116302062: protoheme IX farnesyltransferase, mitochondrial-like [K02257; EC 2.5.1.141]
* COX3 (41854793): cytochrome c oxidase subunit III [K02262]
* COX1 (41854786): cytochrome c oxidase subunit I [K02256; EC 7.1.1.9]
* COX2 (41854791): cytochrome c oxidase subunit II [K02261]
* 116297861: cytochrome c oxidase subunit 4 isoform 1, mitochondrial-like [K02263]
* 116286447: cytochrome c oxidase subunit 5A, mitochondrial-like [K02264]
* 116293576: cytochrome c oxidase subunit 5B, mitochondrial-like [K02265]
* 116307247: cytochrome c oxidase subunit 6A, mitochondrial-like [K02266]
* 116292349: uncharacterized protein LOC116292349 [K02266]
* 116300200: cytochrome c oxidase subunit 7A2, mitochondrial-like [K02270]
* 116307210: cytochrome c oxidase subunit 7C, mitochondrial-like [K02272]
* 116291146: cytochrome c oxidase assembly protein COX11, mitochondrial-like [K02258]
* 116302428: cytochrome c oxidase assembly protein COX15 homolog [K02259; EC 1.17.99.9]
* 116303690: cytochrome c [K08738]
* 116299282: ATP synthase subunit alpha, mitochondrial-like [K02132]
* 116305101: ATP synthase subunit beta, mitochondrial [K02133; EC 7.1.2.2]
* 116297776: ATP synthase subunit gamma, mitochondrial-like [K02136]
* 116294842: ATP synthase subunit delta, mitochondrial-like [K02134]
* 116305289: ATP synthase subunit O, mitochondrial-like [K02137]
* ATP6 (41854789): ATP synthase F0 subunit 6 [K02126]
* 116289909: ATP synthase F(0) complex subunit B1, mitochondrial-like [K02127]
* 116301556: ATP synthase lipid-binding protein, mitochondrial-like [K02128]
* 116302693: ATP synthase subunit d, mitochondrial-like [K02138]
* 116297156: ATP synthase subunit g, mitochondrial-like [K02140]
* 116295973: ATP synthase-coupling factor 6, mitochondrial-like [K02131]
* 116298244: V-type proton ATPase catalytic subunit A-like [K02145; EC 7.1.2.2]
* 116297210: V-type proton ATPase subunit [K02147]
* 116298391: V-type proton ATPase subunit [K02148]

The pathway described above: Oxidative phosphorylation - Actinia tenebrosa (Australian red waratah sea anemone)
KEGG pathway aten00190
Class: Metabolism > Energy metabolism

[Modules complete in this genome]
* NADH:ubiquinone oxidoreductase, mitochondria (M00142)
* Succinate dehydrogenase (ubiquinone) (M00148)
* Cytochrome bc1 complex respiratory unit (M00151)
